MapMan bin: Nutrient uptake > phosphorus assimilation > phosphate uptake > phosphate transporter trafficking factor (PHF1)
Species: Lupinus albus
Database: MapMan bin assignment (PLAZA 5.0)
Identifier: 25.3.2.3
Parent bin: Nutrient uptake > phosphorus assimilation > phosphate uptake

Genes assigned to this bin (2):
- Lalb_Chr02g0151201
- Lalb_Chr06g0170071
